Methylglyoxal degradation in Rhizophagus clarus

Class: Secondary metabolite metabolism. Proteins placed by automatic annotation (unreviewed entries).

Sub-pathway: (R)-lactate from methylglyoxal
Step 2 of 2: hydroxyacylglutathione hydrolase (EC 3.1.2.6). Genes: RclHR1_00150028 (A0A2Z6QIC4), RclHR1_03120017 (A0A2Z6RAI3)
  an S-(2-hydroxyacyl)glutathione + H2O = a 2-hydroxy carboxylate + glutathione + H(+) [RHEA:21864]

Not placed at a step:
Other members. Genes: RclHR1_02150001 (A0A2Z6R6C4)
